Amino sugar and nucleotide sugar metabolism - Legionella cardiaca
KEGG pathway lcad00520
Organism: Legionella cardiaca (Prokaryotes > Bacteria > other Gammaproteobacteria > Legionella)
Derived from the reference map by orthology, which does not show that the pathway is active here.
Only part of this genome's gene assignments is listed here.
Class: Metabolism > Glycan biosynthesis and metabolism

[UDP-MurNAc biosynthesis, Fru-6P => UDP-MurNAc (module M00995, complete in this genome)]
Step 1: D-Fructose 6-phosphate => D-Glucosamine 6-phosphate. L-Glutamine + D-Fructose 6-phosphate <=> L-Glutamate + D-Glucosamine 6-phosphate (R00768, EC 2.6.1.16). Catalysed by glutamine---fructose-6-phosphate transaminase (isomerizing): glmS (PXX05_14395).
Step 2: D-Glucosamine 6-phosphate <=> alpha-D-Glucosamine 1-phosphate. alpha-D-Glucosamine 1-phosphate <=> D-Glucosamine 6-phosphate (R02060, EC 5.4.2.10). Catalysed by phosphoglucosamine mutase: glmM (PXX05_14790).
Step 3: alpha-D-Glucosamine 1-phosphate => N-Acetyl-alpha-D-glucosamine 1-phosphate. Acetyl-CoA + alpha-D-Glucosamine 1-phosphate <=> CoA + N-Acetyl-alpha-D-glucosamine 1-phosphate (R05332, EC 2.3.1.157). Catalysed by bifunctional UDP-N-acetylglucosamine pyrophosphorylase / glucosamine-1-phosphate N-acetyltransferase: glmU (PXX05_12915).
Step 4: N-Acetyl-alpha-D-glucosamine 1-phosphate => UDP-N-acetyl-alpha-D-glucosamine. UTP + N-Acetyl-alpha-D-glucosamine 1-phosphate <=> Diphosphate + UDP-N-acetyl-alpha-D-glucosamine (R00416, EC 2.7.7.23). Catalysed by bifunctional UDP-N-acetylglucosamine pyrophosphorylase / glucosamine-1-phosphate N-acetyltransferase: glmU.
Step 5: UDP-N-acetyl-alpha-D-glucosamine => UDP-N-acetyl-3-(1-carboxyvinyl)-D-glucosamine. Phosphoenolpyruvate + UDP-N-acetyl-alpha-D-glucosamine <=> UDP-N-acetyl-3-(1-carboxyvinyl)-D-glucosamine + Orthophosphate (R00660, EC 2.5.1.7). Catalysed by UDP-N-acetylglucosamine 1-carboxyvinyltransferase: murA (PXX05_03735).
Step 6: UDP-N-acetyl-3-(1-carboxyvinyl)-D-glucosamine => UDP-N-acetylmuramate. UDP-N-acetylmuramate + NAD+ <=> UDP-N-acetyl-3-(1-carboxyvinyl)-D-glucosamine + NADH + H+ (R03191, EC 1.3.1.98). Catalysed by UDP-N-acetylmuramate dehydrogenase: murB (PXX05_00190). Alternatively: UDP-N-acetylmuramate + NADP+ <=> UDP-N-acetyl-3-(1-carboxyvinyl)-D-glucosamine + NADPH + H+ (R03192, EC 1.3.1.98). Catalysed by UDP-N-acetylmuramate dehydrogenase: murB.

[UDP-Glc biosynthesis, Glc => UDP-Glc (module M00549, complete in this genome)]
Step 1: alpha-D-Glucose => alpha-D-Glucose 6-phosphate. ATP + alpha-D-Glucose <=> ADP + alpha-D-Glucose 6-phosphate (R01786, EC 2.7.1.2). Catalysed by glucokinase: PXX05_06555.
Step 2: alpha-D-Glucose 6-phosphate <=> D-Glucose 1-phosphate. D-Glucose 1-phosphate <=> alpha-D-Glucose 6-phosphate (R00959, EC 5.4.2.2). Catalysed by phosphomannomutase / phosphoglucomutase: PXX05_00795.
Step 3: D-Glucose 1-phosphate <=> UDP-glucose. UTP + D-Glucose 1-phosphate <=> Diphosphate + UDP-glucose (R00289, EC 2.7.7.9). Catalysed by UTP--glucose-1-phosphate uridylyltransferase: galU (PXX05_03335).

[GDP-Man biosynthesis, Fru-6P => GDP-Man (module M01000, complete in this genome)]
Step 1: D-Fructose 6-phosphate <=> D-Mannose 6-phosphate. D-Mannose 6-phosphate <=> D-Fructose 6-phosphate (R00772, EC 5.3.1.8). Catalysed by mannose-1-phosphate guanylyltransferase / mannose-6-phosphate isomerase: PXX05_08260, PXX05_09395.
Step 2: D-Mannose 6-phosphate <=> D-Mannose 1-phosphate (R01818, EC 5.4.2.8). Catalysed by phosphomannomutase / phosphoglucomutase: PXX05_00795.
Step 3: D-Mannose 1-phosphate <=> GDP-mannose. GTP + D-Mannose 1-phosphate <=> Diphosphate + GDP-mannose (R00885, EC 2.7.7.13). Catalysed by mannose-1-phosphate guanylyltransferase / mannose-6-phosphate isomerase: PXX05_08260, PXX05_09395.

[UDP-GlcA/GalA biosynthesis, UDP-Glc => UDP-GlcA => UDP-GalA (module M00999, complete in this genome)]
Step 1: UDP-glucose => UDP-glucuronate. UDP-glucose + H2O + 2 NAD+ <=> UDP-glucuronate + 2 NADH + 2 H+ (R00286, EC 1.1.1.22). Catalysed by UDPglucose 6-dehydrogenase: PXX05_03330.
Step 2: UDP-glucuronate <=> UDP-D-galacturonate (R01385, EC 5.1.3.6). Catalysed by UDP-glucuronate 4-epimerase: PXX05_03935.

[UDP-MurNAc biosynthesis, anhMurNAc => UDP-MurNAc (module M00996, partly present)]
Step 1: 1,6-Anhydro-N-acetyl-beta-muramate => N-Acetylmuramic acid 6-phosphate. ATP + 1,6-Anhydro-N-acetyl-beta-muramate + H2O <=> ADP + N-Acetylmuramic acid 6-phosphate (R12755, EC 2.7.1.170). Catalysed by anhydro-N-acetylmuramic acid kinase: PXX05_05405.
Step 2: N-Acetylmuramic acid 6-phosphate => N-Acetylmuramate. Reaction R11785.
Step 3: N-Acetylmuramate => N-Acetylmuramic acid alpha-1-phosphate. N-Acetylmuramate + ATP <=> N-Acetylmuramic acid alpha-1-phosphate + ADP (R11024, EC 2.7.1.221). Catalysed by N-acetylmuramate 1-kinase: PXX05_12205.
Step 4: N-Acetylmuramic acid alpha-1-phosphate => UDP-N-acetylmuramate. N-Acetylmuramic acid alpha-1-phosphate + UTP <=> UDP-N-acetylmuramate + Diphosphate (R11025, EC 2.7.7.99). Catalysed by N-acetyl-alpha-D-muramate 1-phosphate uridylyltransferase: PXX05_12210.

[Further reactions]
* Chitin => N-Acetyl-D-glucosamine. Chitin + H2O <=> N-Acetyl-D-glucosamine + Chitin (R01206, EC 3.2.1.14). Catalysed by chitinase: PXX05_00420, PXX05_11060, PXX05_11065.
* N-Acetyl-D-glucosamine => N-Acetyl-alpha-D-glucosamine 1-phosphate. N-Acetyl-D-glucosamine + ATP <=> N-Acetyl-alpha-D-glucosamine 1-phosphate + ADP (R08968, EC 2.7.1.162, 2.7.1.-). Catalysed by N-acetylmuramate 1-kinase: PXX05_12205.
* Chitin => Chitobiose. Chitin + H2O <=> Chitobiose + Chitin (R02334, EC 3.2.1.14). Catalysed by chitinase: PXX05_00420, PXX05_11060, PXX05_11065.
* Chitobiose => N-Acetyl-D-glucosamine. Chitobiose + H2O <=> 2 N-Acetyl-D-glucosamine (R00022, EC 3.2.1.52). Catalysed by beta-N-acetylhexosaminidase: PXX05_03890, PXX05_13515.
* alpha-D-Glucose 6-phosphate <=> beta-D-Fructose 6-phosphate (R02740, EC 5.3.1.9). Catalysed by glucose-6-phosphate isomerase: pgi (PXX05_08000).
* alpha-D-Glucose 6-phosphate <=> D-Fructose 6-phosphate (R13199, EC 5.3.1.9). Catalysed by glucose-6-phosphate isomerase: pgi.
* D-Glucose 1-phosphate => dTDP-glucose. dTTP + D-Glucose 1-phosphate <=> Diphosphate + dTDP-glucose (R02328, EC 2.7.7.24). Catalysed by glucose-1-phosphate thymidylyltransferase: rfbA (PXX05_08045).

[Modules complete in this genome]
* UDP-Glc biosynthesis, Glc => UDP-Glc (M00549)
* UDP-GlcNAc biosynthesis, prokaryotes, Fru-6P => UDP-GlcNAc (M00909)
* UDP-MurNAc biosynthesis, Fru-6P => UDP-MurNAc (M00995)
* UDP-GlcA/GalA biosynthesis, UDP-Glc => UDP-GlcA => UDP-GalA (M00999)
* GDP-Man biosynthesis, Fru-6P => GDP-Man (M01000)
